Carnitine metabolism in Xaviernesmea oryzae

Class: Amine and polyamine metabolism. Proteins placed by automatic annotation (unreviewed entries).

Member: carnitine 3-dehydrogenase (EC 1.1.1.108). Genes: BJF93_20995 (A0A1Q9AZW2)
  carnitine + NAD(+) = 3-dehydrocarnitine + NADH + H(+) [RHEA:19265]
